EMBL GEMs Yuhushiella deserti CGMCC 4 5579: Inorganic Ion Transport and Metabolism
Organism: Yuhushiella deserti CGMCC 4 5579
37 reactions and 25 genes.
The model file names no subsystems; reactions are grouped by the subsystem or pathway that their identifiers have in BiGG, VMH, KEGG or MetaCyc, so a group may be only a fragment of its pathway.

1. Calcium (Ca+2) transport out via proton antiport (periplasm)
   Calcium [cytosol] + H+ [periplasm] → H+ [cytosol] + Calcium [periplasm]
   Genes: WP_092533753.1

2. Glycosyl transferase
   Enterochelin + UDPglucose → H+ + UDP + Enterobactin monoglycosylated  (cytosol)
   Genes: WP_092530669.1

3. Glycosyl transferase
   UDPglucose + Enterobactin monoglycosylated → H+ + UDP + Salmochelin-S4  (cytosol)
   Genes: WP_092530669.1

4. FMNH2-dependent monooxygenase (methanesulfonate), EC 1.14.14.5
   Reduced FMN + Methanesulfonate + O2 → Formaldehyde + FMN + H+ + H2O + Sulfite  (cytosol)
   Genes: WP_092529289.1 or WP_092530673.1 or WP_092532041.1

5. Iron (II) transport via ABC system (periplasm)
   ATP [cytosol] + H2O [cytosol] + Fe2+ [periplasm] → ADP [cytosol] + Fe2+ [cytosol] + H+ [cytosol] + Phosphate [cytosol]
   Genes: WP_092532220.1

6. Iron (II) transport in via proton symport (periplasm)
   Fe2+ [periplasm] + H+ [periplasm] → Fe2+ [cytosol] + H+ [cytosol]
   Genes: WP_092530089.1

7. Iron (+2) transport in via permease (no H+)
   Fe2+ [periplasm] → Fe2+ [cytosol]
   Genes: WP_092528532.1

8. Enterochelin transport (secretion periplasm)
   Enterochelin [periplasm] + H+ [periplasm] → H+ [cytosol] + Enterochelin [extracellular space]

9. Ferroxidase, EC 1.16.3.1
   4 Fe2+ + 4 H+ + O2 → 4 Fe3+ + 2 H2O  (periplasm)
   Genes: WP_092529296.1 or WP_092535570.1 or WP_092535746.1

10. Mercury (Hg+2) ABC transporter (periplasm)
   ATP [cytosol] + H2O [cytosol] + Hg2+ [cytosol] → ADP [cytosol] + H+ [cytosol] + Phosphate [cytosol] + Hg2+ [periplasm]
   Genes: WP_092527987.1

11. Magnesium (Mg+2) ABC transporter (ubtake, periplasm), EC 3.6.3.2
   ATP [cytosol] + H2O [cytosol] + Magnesium [periplasm] → ADP [cytosol] + H+ [cytosol] + Magnesium [cytosol] + Phosphate [cytosol]
   Genes: WP_092529658.1 or WP_092535081.1

12. Sodium proton antiporter (H:NA is 2) (periplasm)
   Sodium [cytosol] + 2 H+ [periplasm] → 2 H+ [cytosol] + Sodium [periplasm]
   Genes: WP_092537017.1

13. Sodium transport out via proton antiport (cytoplasm to periplasm)
   Sodium [cytosol] + H+ [periplasm] → H+ [cytosol] + Sodium [periplasm]
   Genes: WP_092526765.1

14. Ammonia reversible transport (periplasm)
   Ammonium [periplasm] ⇌ Ammonium [cytosol]
   Genes: none (spontaneous)

15. O2 transport via diffusion (periplasm)
   O2 [periplasm] ⇌ O2 [cytosol]
   Genes: none (spontaneous)

16. Phosphate reversible transport via symport (periplasm)
   H+ [periplasm] + Phosphate [periplasm] ⇌ H+ [cytosol] + Phosphate [cytosol]

17. Salmochelin S4 transport secretion periplasm
   H+ [periplasm] + Salmochelin-S4 [periplasm] → H+ [cytosol] + Salmochelin-S4 [extracellular space]

18. Cadmium (Cd+2) ABC transporter (periplasm), EC 3.6.3.46
   ATP [cytosol] + Cadmium [cytosol] + H2O [cytosol] → ADP [cytosol] + H+ [cytosol] + Phosphate [cytosol] + Cadmium [periplasm]
   Genes: WP_092527987.1

19. Cadmium (+2) transport in via permease (no H+)
   Cadmium [periplasm] → Cadmium [cytosol]
   Genes: WP_092528532.1

20. Cadmium (Cd+2) transport out via proton antiport (periplasm)
   Cadmium [cytosol] + H+ [periplasm] → H+ [cytosol] + Cadmium [periplasm]
   Genes: WP_092527135.1

21. Cobalt (Co+2) ABC transporter (periplasm)
   ATP [cytosol] + Co2+ [cytosol] + H2O [cytosol] → ADP [cytosol] + H+ [cytosol] + Phosphate [cytosol] + Co2+ [periplasm]
   Genes: WP_092527987.1

22. Cobalt transport in via permease (no H+)
   Co2+ [periplasm] → Co2+ [cytosol]
   Genes: WP_092528532.1

23. Cobalt (Co+2) transport out via proton antiport (periplasm)
   Co2+ [cytosol] + H+ [periplasm] → H+ [cytosol] + Co2+ [periplasm]
   Genes: WP_092527135.1

24. Copper (Cu+2) ABC transporter (periplasm), EC 3.6.3.4
   ATP [cytosol] + Cu2+ [cytosol] + H2O [cytosol] → ADP [cytosol] + H+ [cytosol] + Phosphate [cytosol] + Cu2+ [periplasm]
   Genes: WP_092527987.1 or WP_092536760.1

25. Copper transport in via permease (no H+)
   Cu2+ [periplasm] → Cu2+ [cytosol]
   Genes: WP_092528532.1

26. Potassium transport in via proton symport (periplasm)
   H+ [periplasm] + Potassium [periplasm] → H+ [cytosol] + Potassium [cytosol]
   Genes: WP_092531232.1 or WP_092535001.1

27. Potassium transport out via proton antiport (periplasm)
   Potassium [cytosol] + H+ [periplasm] → H+ [cytosol] + Potassium [periplasm]
   Genes: WP_092526765.1 or WP_092531232.1

28. Manganese (Mn+2) transport out via proton antiport (periplasm)
   Mn2+ [cytosol] + H+ [periplasm] → H+ [cytosol] + Mn2+ [periplasm]
   Genes: WP_092527135.1

29. Manganese transport in via permease (no H+)
   Mn2+ [periplasm] → Mn2+ [cytosol]
   Genes: WP_092528532.1

30. Manganese Mn2 transport via ABC system periplasm, EC 3.6.3.35
   ATP [cytosol] + H2O [cytosol] + Mn2+ [periplasm] → ADP [cytosol] + H+ [cytosol] + Mn2+ [cytosol] + Phosphate [cytosol]
   Genes: (WP_092529705.1 and WP_092536090.1 and WP_092536495.1) or (WP_092536495.1 and WP_092536500.1 and WP_092536708.1)

31. Nickle (Ni+2) ABC transporter (periplasm), EC 3.6.3.24
   ATP [cytosol] + H2O [cytosol] + Nickel [cytosol] → ADP [cytosol] + H+ [cytosol] + Phosphate [cytosol] + Nickel [periplasm]
   Genes: WP_092527987.1

32. Nickel (+2) transport in via permease (no H+)
   Nickel [periplasm] → Nickel [cytosol]

33. Nickle (Ni+2) transport out via proton antiport (periplasm)
   Nickel [cytosol] + H+ [periplasm] → H+ [cytosol] + Nickel [periplasm]
   Genes: WP_092527135.1

34. Zinc (Zn+2) ABC transporter, efflux (periplasm), EC 3.6.3.5
   ATP [cytosol] + H2O [cytosol] + Zinc [cytosol] → ADP [cytosol] + H+ [cytosol] + Phosphate [cytosol] + Zinc [periplasm]
   Genes: WP_092527987.1

35. Zinc transport in via permease (no H+)
   Zinc [periplasm] → Zinc [cytosol]
   Genes: WP_092528532.1

36. Zinc (Zn+2) transport out via proton antiport (periplasm)
   Zinc [cytosol] + H+ [periplasm] → H+ [cytosol] + Zinc [periplasm]
   Genes: WP_092527135.1

37. Zinc (Zn+2) transport via ABC system (periplasm), EC 3.6.3.5
   ATP [cytosol] + H2O [cytosol] + Zinc [periplasm] → ADP [cytosol] + H+ [cytosol] + Phosphate [cytosol] + Zinc [cytosol]
   Genes: WP_092529705.1 and WP_092536090.1 and WP_092536495.1